Organism: Oryza sativa ssp. indica
Source: MapMan bin assignment (PLAZA 5.0)

Genes assigned to this bin (1):
- OsR498G0203225100.01

MapMan bin: RNA processing > RNA 3'-end processing > mRNA polyadenylation > Cleavage Factor II (CF-IIm) complex > component Clp1
Identifier: 16.3.1.5.1
Parent bin: RNA processing > RNA 3'-end processing > mRNA polyadenylation > Cleavage Factor II (CF-IIm) complex
